A KEGG organism pathway
Organism: Helicoverpa armigera (cotton bollworm) (Eukaryotes > Animals > Insects > Lepidoptera)
Derived from the reference map by orthology, which does not show that the pathway is active here.

Genes:
* Spt-I (110375583): serine palmitoyltransferase 1 [K00654; EC 2.3.1.50]
* lace (110376869): serine palmitoyltransferase 2 [K00654; EC 2.3.1.50]
* Glct (110382484): ceramide glucosyltransferase [K00720; EC 2.4.1.80]
* 110370804: lysosomal acid glucosylceramidase isoform X1 [K01201; EC 3.2.1.45]
* 110370805: lysosomal acid glucosylceramidase [K01201; EC 3.2.1.45]
* 110371818: lysosomal acid glucosylceramidase [K01201; EC 3.2.1.45]
* Fur1 (126055824): furin-like protease 1 isoform X2 [K01349; EC 3.4.21.75]
* 110380461: bleomycin hydrolase [K01372; EC 3.4.22.40]
* 110374283: serine\/threonine-protein phosphatase PP2A 65 kDa regulatory subunit [K03456]
* 126056437: serine\/threonine-protein phosphatase PP2A 65 kDa regulatory subunit [K03456]
* tws (110373602): serine\/threonine-protein phosphatase 2A 55 kDa regulatory subunit B alpha isoform isoform X1 [K04354]
* mts (110380514): serine\/threonine-protein phosphatase 2A catalytic subunit beta isoform [K04382; EC 3.1.3.16]
* Kdsr (110383245): 3-ketodihydrosphingosine reductase [K04708; EC 1.1.1.102]
* pyd (110376792): tight junction protein ZO-1 isoform X1 [K05701]
* LanA (110379473): laminin, alpha 3/5 [K06240]
* 110375636: serine protease gd [K08664; EC 3.4.21.-]
* Fatp (110381425): long-chain fatty acid transport protein 4 isoform X1 [K08745; EC 6.2.1.-]
* 110381427: long-chain fatty acid transport protein 4 [K08745; EC 6.2.1.-]
* 110370450: very long chain fatty acid elongase 7 [K10249; EC 2.3.1.199]
* 110370836: very long chain fatty acid elongase AAEL008004 [K10249; EC 2.3.1.199]
* 110378596: very long chain fatty acid elongase 7 [K10249; EC 2.3.1.199]
* 110370411: uncharacterized protein LOC110370411 isoform X1 [K11583]
* 110381729: serine\/threonine-protein phosphatase 2A regulatory subunit B'' subunit gamma [K11583]
* wdb (110373507): serine\/threonine-protein phosphatase 2A 56 kDa regulatory subunit epsilon isoform [K11584]
* 110382167: serine\/threonine-protein phosphatase 2A 56 kDa regulatory subunit gamma isoform isoform X4 [K11584]
* 110370761: non-lysosomal glucosylceramidase isoform X1 [K17108; EC 3.2.1.45]
* Liprin-gamma (110375897): kazrin [K28344]

This pathway is Cornified envelope formation - Helicoverpa armigera (cotton bollworm).
KEGG pathway haw04382
Class: Organismal Systems > Development and regeneration
